Chloroalkane and chloroalkene degradation - Zhongshania aliphaticivorans
KEGG pathway zal00625
Organism: Zhongshania aliphaticivorans (Prokaryotes > Bacteria > other Gammaproteobacteria > Zhongshania)
Genes are placed on KEGG's reference pathway by orthology. The organism may not use every step.
Only part of this genome's gene assignments is listed here.
Class: Metabolism > Xenobiotics biodegradation and metabolism

[Reactions]
* 1,2-Dichloroethane => 2-Chloroethanol. 1,2-Dichloroethane + H2O <=> 2-Chloroethanol + Hydrochloric acid (R05284, EC 3.8.1.5). Catalysed by haloalkane dehalogenase: AZF00_10360.
* Chloroacetaldehyde => Chloroacetic acid. Chloroacetaldehyde + NAD+ + H2O <=> Chloroacetic acid + NADH + H+ (R05286, EC 1.2.1.3). Catalysed by aldehyde dehydrogenase (NAD+): AZF00_13940, AZF00_17805.
* trans-1,3-Dichloropropene => trans-3-Chloro-2-propene-1-ol. trans-1,3-Dichloropropene + H2O <=> trans-3-Chloro-2-propene-1-ol + Hydrochloric acid (R05367, EC 3.8.1.5). Catalysed by haloalkane dehalogenase: AZF00_10360.
* trans-3-Chloro-2-propene-1-ol => trans-3-Chloroallyl aldehyde. trans-3-Chloro-2-propene-1-ol + NAD+ <=> trans-3-Chloroallyl aldehyde + NADH + H+ (R05233, EC 1.1.1.1). Catalysed by S-(hydroxymethyl)glutathione dehydrogenase / alcohol dehydrogenase: AZF00_15830.
* trans-3-Chloroallyl aldehyde => trans-3-Chloroacrylic acid. trans-3-Chloroallyl aldehyde + H2O <=> trans-3-Chloroacrylic acid + 2 H+ (R05237, EC 1.2.1.3). Catalysed by aldehyde dehydrogenase (NAD+): AZF00_13940, AZF00_17805.
* cis-1,3-Dichloropropene => cis-3-Chloro-2-propene-1-ol. cis-1,3-Dichloropropene + H2O <=> cis-3-Chloro-2-propene-1-ol + Hydrochloric acid (R05368, EC 3.8.1.5). Catalysed by haloalkane dehalogenase: AZF00_10360.
* cis-3-Chloro-2-propene-1-ol => cis-3-Chloroallyl aldehyde. cis-3-Chloro-2-propene-1-ol + NAD+ <=> cis-3-Chloroallyl aldehyde + NADH + H+ (R05234, EC 1.1.1.1). Catalysed by S-(hydroxymethyl)glutathione dehydrogenase / alcohol dehydrogenase: AZF00_15830.
* cis-3-Chloroallyl aldehyde => cis-3-Chloroacrylic acid. cis-3-Chloroallyl aldehyde + H2O <=> cis-3-Chloroacrylic acid + 2 H+ (R05238, EC 1.2.1.3). Catalysed by aldehyde dehydrogenase (NAD+): AZF00_13940, AZF00_17805.
